Phenylalanine, tyrosine and tryptophan biosynthesis - Helicoverpa armigera (cotton bollworm)
KEGG pathway haw00400
Organism: Helicoverpa armigera (cotton bollworm) (Eukaryotes > Animals > Insects > Lepidoptera)
Projected from a reference pathway through KEGG orthologs, so not all of it need apply to this organism.
Class: Metabolism > Amino acid metabolism

## Reactions
* Phenylpyruvate <=> L-Phenylalanine. L-Phenylalanine + 2-Oxoglutarate <=> Phenylpyruvate + L-Glutamate (R00694, EC 2.6.1.1, 2.6.1.5). Catalysed by tyrosine aminotransferase: 110376953, 110376955; aspartate aminotransferase, cytoplasmic: Got1 (110383373); aspartate aminotransferase, mitochondrial: Got2 (110373125).
* 3-(4-Hydroxyphenyl)pyruvate <=> L-Tyrosine. L-Tyrosine + 2-Oxoglutarate <=> 3-(4-Hydroxyphenyl)pyruvate + L-Glutamate (R00734, EC 2.6.1.1, 2.6.1.5). Catalysed by tyrosine aminotransferase: 110376953, 110376955; aspartate aminotransferase, cytoplasmic: Got1; aspartate aminotransferase, mitochondrial: Got2.
* L-Phenylalanine => L-Tyrosine. Tetrahydrobiopterin + L-Phenylalanine + Oxygen <=> Dihydrobiopterin + L-Tyrosine + H2O (R01795, EC 1.14.16.1). Catalysed by phenylalanine-4-hydroxylase: 110379372.
